# Cell cycle organisation > mitosis and meiosis > meiotic recombination > meiotic crossover > class II interference-insensitive crossover pathway > MUS81-independent pathway > meiotic crossover formation factor (FANCD2)

Organism: Tripterygium wilfordii
Source: MapMan bin assignment (PLAZA 5.0)

Genes assigned to this bin (1):
- TWI60G0053

Identifier: 13.3.5.5.2.2.2
Parent bin: Cell cycle organisation > mitosis and meiosis > meiotic recombination > meiotic crossover > class II interference-insensitive crossover pathway > MUS81-independent pathway
